A KEGG organism pathway
Organism: Tenebrio molitor (yellow mealworm) (Eukaryotes > Animals > Insects > Coleoptera)
Genes are placed on KEGG's reference pathway by orthology. The organism may not use every step.
Only part of this genome's gene assignments is listed here.

## Reactions
  Hydrogen selenide => Selenophosphoric acid. ATP + Hydrogen selenide + H2O <=> AMP + Selenophosphoric acid + Orthophosphate (R03595, EC 2.7.9.3). Catalysed by selenide, water dikinase: Sps1 (138123436).
  Selenate => Adenylyl selenate. ATP + Selenate <=> Diphosphate + Adenylyl selenate (R04929, EC 2.7.7.4). Catalysed by 3'-phosphoadenosine 5'-phosphosulfate synthase: Papss (138126522).
  Se-Methyl-L-selenocysteine => Methaneselenol. Se-Methyl-L-selenocysteine + H2O <=> Pyruvate + Ammonia + Methaneselenol (R09366, EC 4.4.1.13). Catalysed by kynurenine---oxoglutarate transaminase / cysteine-S-conjugate beta-lyase / glutamine---phenylpyruvate transaminase: 138136226, 138137408, 138137409, 138137410.
  Se-Methyl-L-selenocysteine => Methylselenopyruvate. Se-Methyl-L-selenocysteine + 4-Methylthio-2-oxobutanoic acid <=> Methylselenopyruvate + L-Methionine (R09373, EC 2.6.1.-). Catalysed by kynurenine---oxoglutarate transaminase / cysteine-S-conjugate beta-lyase / glutamine---phenylpyruvate transaminase: 138136226, 138137408, 138137409, 138137410.
  L-Selenocystathionine => Selenohomocysteine. L-Selenocystathionine + H2O <=> Selenohomocysteine + Ammonia + Pyruvate (R04941, EC 4.4.1.13). Catalysed by kynurenine---oxoglutarate transaminase / cysteine-S-conjugate beta-lyase / glutamine---phenylpyruvate transaminase: 138136226, 138137408, 138137409, 138137410.
  L-Selenomethionine => Selenomethionyl-tRNA(Met). ATP + L-Selenomethionine + tRNA(Met) <=> AMP + Diphosphate + Selenomethionyl-tRNA(Met) (R04773, EC 6.1.1.10). Catalysed by methionyl-tRNA synthetase: MetRS (138122596), MetRS-m (138126165).
  Selenite => Hydrogen selenide. Hydrogen selenide + 3 NADP+ + 3 H2O <=> Selenite + 3 NADPH + 5 H+ (R03596, EC 1.8.1.9). Catalysed by thioredoxin reductase (NADPH): Trxr1 (138127101), 138133577.
  Methylselenic acid => Methaneselenol. 2 NADPH + 2 H+ + Methylselenic acid <=> 2 NADP+ + 2 H2O + Methaneselenol (R09372, EC 1.8.1.9). Catalysed by thioredoxin reductase (NADPH): Trxr1, 138133577.

Name of this pathway: Selenocompound metabolism - Tenebrio molitor (yellow mealworm)
KEGG pathway tmol00450
Class: Metabolism > Metabolism of other amino acids
